DTTP biosynthesis in Algoriphagus locisalis

Class: Pyrimidine metabolism. Proteins placed by automatic annotation (unreviewed entries).

Member: thymidylate synthase (EC 2.1.1.45). Genes: thyA (SAMN04489724_0570, A0A1I6XMY9)
  dUMP + (6R)-5,10-methylene-5,6,7,8-tetrahydrofolate = 7,8-dihydrofolate + dTMP [RHEA:12104]
